Tetrahydrofolate biosynthesis in Tilletiopsis washingtonensis

Class: Cofactor biosynthesis. Proteins placed by automatic annotation (unreviewed entries).

Sub-pathway: 4-aminobenzoate from chorismate
Step 1 of 2: aminodeoxychorismate synthase (EC 2.6.1.85). Genes: FA09DRAFT_345354 (A0A316ZER3)
  chorismate + L-glutamine = 4-amino-4-deoxychorismate + L-glutamate [RHEA:11672]

Sub-pathway: 7,8-dihydrofolate from 2-amino-4-hydroxy-6-hydroxymethyl-7,8-dihydropteridine diphosphate and 4-aminobenzoate
Step 1 of 2: dihydropteroate synthase (EC 2.5.1.15); 2-amino-4-hydroxy-6-hydroxymethyldihydropteridine diphosphokinase (EC 2.7.6.3). Genes: FA09DRAFT_330523 (A0A316Z6E3)
  (7,8-dihydropterin-6-yl)methyl diphosphate + 4-aminobenzoate = 7,8-dihydropteroate + diphosphate [RHEA:19949]
  6-hydroxymethyl-7,8-dihydropterin + ATP = (7,8-dihydropterin-6-yl)methyl diphosphate + AMP + H(+) [RHEA:11412]

Not placed at a step:
Other members. Genes: FA09DRAFT_314741 (A0A316ZHG1)
